# Glycerolipid metabolism - Huiozyma naganishii
KEGG pathway kng00561
Organism: Huiozyma naganishii (Eukaryotes > Fungi > Ascomycetes > Saccharomycetes)
Derived from the reference map by orthology, which does not show that the pathway is active here.
Class: Metabolism > Lipid metabolism

Acylglycerol degradation (module M00098, complete in this genome):
1. Triacylglycerol => 1,2-Diacyl-sn-glycerol. Triacylglycerol + H2O <=> 1,2-Diacyl-sn-glycerol + Fatty acid (R02250, EC 3.1.1.3). Catalysed by triacylglycerol lipase: KNAG0A07210 (KNAG_0A07210); TAG lipase / steryl ester hydrolase / phospholipase A2 / LPA acyltransferase: KNAG0C06530 (KNAG_0C06530), KNAG0L02020 (KNAG_0L02020); TAG lipase / lysophosphatidylethanolamine acyltransferase: KNAG0E01190 (KNAG_0E01190); lipase ATG15: KNAG0I02860 (KNAG_0I02860).
2. 1,2-Diacyl-sn-glycerol => 1-Acylglycerol. 1,2-Diacyl-sn-glycerol + H2O <=> 1-Acylglycerol + Fatty acid (R02687, EC 3.1.1.3). Catalysed by triacylglycerol lipase: KNAG0A07210; TAG lipase / steryl ester hydrolase / phospholipase A2 / LPA acyltransferase: KNAG0C06530, KNAG0L02020; TAG lipase / lysophosphatidylethanolamine acyltransferase: KNAG0E01190; lipase ATG15: KNAG0I02860.
3. 1-Acylglycerol => Glycerol. 1-Acylglycerol + H2O <=> Glycerol + Fatty acid (R01351, EC 3.1.1.23). Catalysed by acylglycerol lipase: KNAG0A06570 (KNAG_0A06570).

Triacylglycerol biosynthesis (module M00089, partly present):
1. sn-Glycerol 3-phosphate => 1-Acyl-sn-glycerol 3-phosphate. sn-Glycerol 3-phosphate + Acyl-CoA <=> 1-Acyl-sn-glycerol 3-phosphate + CoA (R00851, EC 2.3.1.15). Catalysed by glycerol-3-phosphate O-acyltransferase / dihydroxyacetone phosphate acyltransferase: KNAG0C02930 (KNAG_0C02930), KNAG0C06300 (KNAG_0C06300).
2. 1-Acyl-sn-glycerol 3-phosphate => Phosphatidate. Phosphatidate + CoA <=> 1-Acyl-sn-glycerol 3-phosphate + Acyl-CoA (R02241, EC 2.3.1.51). Catalysed by lysophosphatidate acyltransferase: KNAG0D04270 (KNAG_0D04270); lysophospholipid acyltransferase: KNAG0M01010 (KNAG_0M01010); TAG lipase / steryl ester hydrolase / phospholipase A2 / LPA acyltransferase: KNAG0C06530, KNAG0L02020; 1-acylglycerol-3-phosphate O-acyltransferase: KNAG0A07860 (KNAG_0A07860).
3. Phosphatidate => 1,2-Diacyl-sn-glycerol. Phosphatidate + H2O <=> 1,2-Diacyl-sn-glycerol + Orthophosphate (R02239, EC 3.1.3.4). Catalysed by phosphatidate phosphatase LPIN: KNAG0I00810 (KNAG_0I00810); diacylglycerol diphosphate phosphatase / phosphatidate phosphatase: KNAG0F03400 (KNAG_0F03400).
4. 1,2-Diacyl-sn-glycerol => Triacylglycerol. Reaction R02251. No gene is listed for this step.

Further reactions:
sn-Glycerol 3-phosphate => Glycerol. sn-Glycerol 3-phosphate + H2O <=> Glycerol + Orthophosphate (R00841, EC 3.1.3.21). Catalysed by glycerol-1-phosphatase: KNAG0D01600 (KNAG_0D01600), KNAG0L01510 (KNAG_0L01510).
Glycerol => sn-Glycerol 3-phosphate. ATP + Glycerol <=> ADP + sn-Glycerol 3-phosphate (R00847, EC 2.7.1.30). Catalysed by glycerol kinase: KNAG0J02920 (KNAG_0J02920).
1-Acylglycerol => 1,2-Diacyl-sn-glycerol. Acyl-CoA + 1-Acylglycerol <=> CoA + 1,2-Diacyl-sn-glycerol (R03755, EC 2.3.1.22). Catalysed by 2-acylglycerol O-acyltransferase 2: KNAG0G02570 (KNAG_0G02570).
1,2-Diacyl-sn-glycerol => Triacylglycerol. Phospholipid + 1,2-Diacyl-sn-glycerol <=> Lysophospholipid + Triacylglycerol (R05333, EC 2.3.1.158). Catalysed by phospholipid:diacylglycerol acyltransferase: KNAG0D00600 (KNAG_0D00600).
1-Acylglycerol => 1,2-Diacyl-sn-glycerol. 2,3-Dehydroacyl-CoA + 1-Acylglycerol <=> CoA + 1,2-Diacyl-sn-glycerol (R03756, EC 2.3.1.22). Catalysed by 2-acylglycerol O-acyltransferase 2: KNAG0G02570.
Glycerone => Glycerone phosphate. ATP + Glycerone <=> ADP + Glycerone phosphate (R01011, EC 2.7.1.29). Catalysed by triose/dihydroxyacetone kinase / FAD-AMP lyase (cyclizing): KNAG0E04050 (KNAG_0E04050).
D-Glyceraldehyde <=> D-Glycerate. D-Glyceraldehyde + NAD+ + H2O <=> D-Glycerate + NADH + H+ (R01752, EC 1.2.1.3). Catalysed by aldehyde dehydrogenase (NAD+): KNAG0E00120 (KNAG_0E00120), KNAG0E02350 (KNAG_0E02350), KNAG0I00770 (KNAG_0I00770), KNAG0L01660 (KNAG_0L01660), KNAG0A02070 (KNAG_0A02070).
D-Glycerate => 3-Phospho-D-glycerate. ATP + D-Glycerate <=> ADP + 3-Phospho-D-glycerate (R01514, EC 2.7.1.31). Catalysed by D-glycerate 3-kinase: KNAG0G00760 (KNAG_0G00760).
Glycerol <=> Glycerone. Glycerol + NADP+ <=> Glycerone + NADPH + H+ (R01039, EC 1.1.1.156). Catalysed by glycerol 2-dehydrogenase (NADP+): KNAG0C04910 (KNAG_0C04910).
Glycerol <=> D-Glyceraldehyde. Glycerol + NADP+ <=> D-Glyceraldehyde + NADPH + H+ (R01041, EC 1.1.1.2). Catalysed by alcohol dehydrogenase (NADP+): KNAG0D00110 (KNAG_0D00110), KNAG0K02680 (KNAG_0K02680), KNAG0B06990 (KNAG_0B06990).

Compounds on the reference map, across all species:
UDP-glucose; Acyl-CoA; sn-Glycerol 3-phosphate; D-Glucose 1-phosphate; Glycerone phosphate; Glycerol; Fatty acid; Acyl-[acyl-carrier protein]; Glycerone; 3-Phospho-D-glycerate; D-Glycerate; Phosphatidate; Triacylglycerol; D-Glyceraldehyde; 2-Phospho-D-glycerate; 1,2-Diacyl-sn-glycerol; 1-Acyl-sn-glycerol 3-phosphate; 3-Hydroxypropanal; 1-Acylglycerol; Acyl phosphate; Propane-1,3-diol; 1,2-Diacyl-3-beta-D-galactosyl-sn-glycerol; 3-D-Glucosyl-1,2-diacylglycerol; 2-Acyl-3-O-(beta-D-galactosyl)-sn-glycerol; 1,2-Diacyl-3-[3-(alpha-D-N-acetylneuraminyl)-beta-D-galactosyl]-sn-glycerol; 3-beta-D-Galactosyl-sn-glycerol; Digalactosyl-diacylglycerol; Acyl1-monogalactosyl-diacylglycerol; Diglucosyldiacylglycerol; Glycerophosphoglycoglycerolipid; Lipoteichoic acid; 1,2-Diacyl-3-alpha-D-glucosyl-sn-glycerol; alpha-Kojibiosyldiacylglycerol; UDP-6-sulfoquinovose; Sulfoquinovosyldiacylglycerol; Glycerophosphoglycoglycerolipid; Lipoteichoic acid; 1,2-Diacyl-3-O-[beta-D-galactosyl-(1->6)-beta-D-galactosyl]-sn-glycerol

Modules complete in this genome:
Acylglycerol degradation (M00098)

Related pathways:
Glycolysis / Gluconeogenesis; Fatty acid degradation; Glycerophospholipid metabolism
